L-methionine biosynthesis via de novo pathway in Antarcticimicrobium luteum

Class: Amino-acid biosynthesis. Proteins placed by automatic annotation (unreviewed entries).

Sub-pathway: L-homocysteine from O-succinyl-L-homoserine
Step 1 of 1. Genes: metZ (E1832_17710, A0A4V3AQK3)
  O-succinyl-L-homoserine + hydrogen sulfide = L-homocysteine + succinate [RHEA:27826]

Sub-pathway: L-homoserine from L-aspartate
Step 1 of 3: aspartate kinase (EC 2.7.2.4). Genes: E1832_08495 (A0A4R5VD52)
  L-aspartate + ATP = 4-phospho-L-aspartate + ADP [RHEA:23776]
Step 2 of 3: aspartate-semialdehyde dehydrogenase (EC 1.2.1.11). Genes: asd (E1832_12025, A0A4R5V4H1)
  L-aspartate 4-semialdehyde + phosphate + NADP(+) = 4-phospho-L-aspartate + NADPH + H(+) [RHEA:24284]

Sub-pathway: O-acetyl-L-homoserine from L-homoserine
Step 1 of 1: homoserine O-acetyltransferase (EC 2.3.1.31). Genes: metAA (E1832_10825, A0A4R5V7J1)
  L-homoserine + acetyl-CoA = O-acetyl-L-homoserine + CoA [RHEA:13701]

Not placed at a step:
Other members. Genes: E1832_02990 (A0A4R5VG44)
